Regulon: Medtr7g067080 targets
Species: Medicago truncatula
Database: PlantRegMap
Method: promoter scan with the factor's binding motif, no further support

Genes with the motif in their promoter (785):
Medtr0002s1060, Medtr0004s0510, Medtr0005s0210, Medtr0006s0190, Medtr0007s0010, Medtr0008s0230, Medtr0009s0380, Medtr0011s0270, Medtr0019s0020, Medtr0020s0100, Medtr0026s0200, Medtr0041s0100, Medtr0046s0080, Medtr0054s0210, Medtr0116s0020, Medtr0152s0050, Medtr0176s0070, Medtr0176s0080, Medtr0194s0040, Medtr0200s0010, Medtr0219s0010, Medtr0219s0040, Medtr0262s0060, Medtr0268s0080, Medtr0312s0020,
Medtr0337s0040, Medtr0339s0020, Medtr0347s0040, Medtr0363s0040, Medtr0411s0050, Medtr0429s0020, Medtr0437s0020, Medtr0439s0020, Medtr0484s0010, Medtr0492s0030, Medtr0542s0020, Medtr0543s0020, Medtr0558s0010, Medtr0558s0020, Medtr0775s0010, Medtr1183s0010, Medtr1211s0010, Medtr1535s0010, Medtr1g006690, Medtr1g007540, Medtr1g008180, Medtr1g008340, Medtr1g009210, Medtr1g009640, Medtr1g009760,
Medtr1g014220, Medtr1g017090, Medtr1g017830, Medtr1g019340, Medtr1g021030, Medtr1g022190, Medtr1g022315, Medtr1g024860, Medtr1g024870, Medtr1g027890, Medtr1g028230, Medtr1g028390, Medtr1g030230, Medtr1g030870, Medtr1g032900, Medtr1g033670, Medtr1g033700, Medtr1g034420, Medtr1g035380, Medtr1g035400, Medtr1g036680, Medtr1g044330, Medtr1g044560, Medtr1g045050, Medtr1g047640,
Medtr1g048990, Medtr1g050430, Medtr1g050445, Medtr1g051200, Medtr1g052205, Medtr1g054470, Medtr1g054555, Medtr1g055070, Medtr1g055195, Medtr1g056990, Medtr1g057220, Medtr1g057360, Medtr1g057570, Medtr1g060430, Medtr1g061930, Medtr1g061970, Medtr1g063850, Medtr1g064230, Medtr1g066900, Medtr1g067220, Medtr1g069980, Medtr1g070140, Medtr1g071120, Medtr1g073670, Medtr1g075410,
Medtr1g076310, Medtr1g077430, Medtr1g078490, Medtr1g079940, Medtr1g080420, Medtr1g080990, Medtr1g081440, Medtr1g082475, Medtr1g083190, Medtr1g083295, Medtr1g083340, Medtr1g084220, Medtr1g085470, Medtr1g085520, Medtr1g086880, Medtr1g086890, Medtr1g087410, Medtr1g087750, Medtr1g088740, Medtr1g088940, Medtr1g090620, Medtr1g090903, Medtr1g092870, Medtr1g093080, Medtr1g093095,
Medtr1g094145, Medtr1g095600, Medtr1g097270, Medtr1g098530, Medtr1g098660, Medtr1g099050, Medtr1g100070, Medtr1g100110, Medtr1g100653, Medtr1g103670, Medtr1g104770, Medtr1g106055, Medtr1g106755, Medtr1g112430, Medtr1g112980, Medtr1g114300, Medtr1g114460, Medtr1g116100, Medtr1g116330, Medtr1g116650, Medtr1g117130, Medtr1g442790, Medtr1g492840, Medtr2g005620, Medtr2g006730,
Medtr2g009150, Medtr2g009940, Medtr2g010330, Medtr2g011285, Medtr2g011810, Medtr2g012440, Medtr2g013140, Medtr2g014790, Medtr2g018090, Medtr2g022090, Medtr2g025320, Medtr2g029460, Medtr2g029720, Medtr2g030160, Medtr2g031520, Medtr2g032700, Medtr2g034320, Medtr2g036470, Medtr2g037250, Medtr2g037930, Medtr2g038935, Medtr2g039010, Medtr2g039120, Medtr2g039220, Medtr2g040790,
Medtr2g041360, Medtr2g042570, Medtr2g047070, Medtr2g054710, Medtr2g055970, Medtr2g056120, Medtr2g056130, Medtr2g059760, Medtr2g062360, Medtr2g062400, Medtr2g062480, Medtr2g063000, Medtr2g063590, Medtr2g064880, Medtr2g065840, Medtr2g067450, Medtr2g073660, Medtr2g075060, Medtr2g075140, Medtr2g076875, Medtr2g078120, Medtr2g078700, Medtr2g078940, Medtr2g079670, Medtr2g080280,
Medtr2g081220, Medtr2g081240, Medtr2g083200, Medtr2g083470, Medtr2g084565, Medtr2g084835, Medtr2g086090, Medtr2g088680, Medtr2g089520, Medtr2g089865, Medtr2g090285, Medtr2g090365, Medtr2g091215, Medtr2g092920, Medtr2g093160, Medtr2g095480, Medtr2g096130, Medtr2g098620, Medtr2g101120, Medtr2g101370, Medtr2g102273, Medtr2g102277, Medtr2g102283, Medtr2g103950, Medtr2g104475,
Medtr2g105010, Medtr2g105480, Medtr2g435530, Medtr2g436550, Medtr2g437120, Medtr2g437180, Medtr2g437560, Medtr2g437810, Medtr2g438190, Medtr2g438650, Medtr2g439220, Medtr2g439240, Medtr2g450970, Medtr3g005010, Medtr3g006740, Medtr3g006850, Medtr3g007750, Medtr3g010520, Medtr3g010650, Medtr3g011200, Medtr3g011430, Medtr3g014550, Medtr3g014590, Medtr3g015120, Medtr3g016290,
Medtr3g018960, Medtr3g020960, Medtr3g023110, Medtr3g026990, Medtr3g027720, Medtr3g028620, Medtr3g028640, Medtr3g030470, Medtr3g031680, Medtr3g032370, Medtr3g035840, Medtr3g040470, Medtr3g040760, Medtr3g040770, Medtr3g048390, Medtr3g048870, Medtr3g049795, Medtr3g049820, Medtr3g055020, Medtr3g056715, Medtr3g058090, Medtr3g058570, Medtr3g058610, Medtr3g061530, Medtr3g063350,
Medtr3g063400, Medtr3g063490, Medtr3g064840, Medtr3g065625, Medtr3g065690, Medtr3g065700, Medtr3g066050, Medtr3g067770, Medtr3g068050, Medtr3g072910, Medtr3g074750, Medtr3g074920, Medtr3g075100, Medtr3g075390, Medtr3g075500, Medtr3g075510, Medtr3g075520, Medtr3g078000, Medtr3g080743, Medtr3g081170, Medtr3g085395, Medtr3g085657, Medtr3g086080, Medtr3g086540, Medtr3g086730,
Medtr3g087730, Medtr3g092330, Medtr3g093730, Medtr3g094190, Medtr3g096330, Medtr3g096390, Medtr3g096520, Medtr3g096800, Medtr3g096890, Medtr3g098140, Medtr3g102340, Medtr3g102480, Medtr3g102910, Medtr3g102970, Medtr3g104630, Medtr3g105520, Medtr3g105950, Medtr3g108780, Medtr3g108910, Medtr3g109320, Medtr3g110018, Medtr3g112400, Medtr3g112480, Medtr3g115300, Medtr3g118010,
Medtr3g118370, Medtr3g434880, Medtr3g437680, Medtr3g450920, Medtr3g451170, Medtr3g451650, Medtr3g451900, Medtr3g452270, Medtr3g462570, Medtr3g466010, Medtr3g466520, Medtr3g466580, Medtr3g467350, Medtr4g006200, Medtr4g006220, Medtr4g007690, Medtr4g008590, Medtr4g010140, Medtr4g010530, Medtr4g011410, Medtr4g016590, Medtr4g017410, Medtr4g018790, Medtr4g019010, Medtr4g019950,
Medtr4g021570, Medtr4g022580, Medtr4g022920, Medtr4g025830, Medtr4g027265, Medtr4g029350, Medtr4g032670, Medtr4g032905, Medtr4g033435, Medtr4g036385, Medtr4g039890, Medtr4g050010, Medtr4g051508, Medtr4g052270, Medtr4g053360, Medtr4g053785, Medtr4g056340, Medtr4g056590, Medtr4g057095, Medtr4g057190, Medtr4g057550, Medtr4g057775, Medtr4g057970, Medtr4g061110, Medtr4g061240,
Medtr4g061270, Medtr4g063955, Medtr4g064730, Medtr4g068800, Medtr4g071650, Medtr4g072230, Medtr4g072290, Medtr4g072880, Medtr4g073060, Medtr4g074500, Medtr4g074660, Medtr4g075140, Medtr4g078150, Medtr4g078840, Medtr4g080160, Medtr4g081380, Medtr4g082325, Medtr4g082940, Medtr4g083600, Medtr4g084100, Medtr4g084110, Medtr4g084990, Medtr4g085660, Medtr4g086130, Medtr4g087100,
Medtr4g087160, Medtr4g087620, Medtr4g087690, Medtr4g087703, Medtr4g087935, Medtr4g088245, Medtr4g089175, Medtr4g090600, Medtr4g091550, Medtr4g093560, Medtr4g093820, Medtr4g094352, Medtr4g094520, Medtr4g094820, Medtr4g098830, Medtr4g099320, Medtr4g100420, Medtr4g101380, Medtr4g102360, Medtr4g105070, Medtr4g105520, Medtr4g105810, Medtr4g107310, Medtr4g107580, Medtr4g109300,
Medtr4g113820, Medtr4g114320, Medtr4g114680, Medtr4g114785, Medtr4g115140, Medtr4g115670, Medtr4g116060, Medtr4g117990, Medtr4g119620, Medtr4g120840, Medtr4g121110, Medtr4g122090, Medtr4g123010, Medtr4g123995, Medtr4g124700, Medtr4g125960, Medtr4g129160, Medtr4g130917, Medtr4g132010, Medtr4g132420, Medtr4g132610, Medtr4g132670, Medtr4g132680, Medtr4g132690, Medtr4g134630,
Medtr4g415380, Medtr5g004640, Medtr5g005810, Medtr5g005920, Medtr5g006560, Medtr5g007920, Medtr5g009120, Medtr5g009280, Medtr5g010520, Medtr5g014720, Medtr5g016180, Medtr5g016800, Medtr5g017140, Medtr5g017495, Medtr5g017500, Medtr5g017600, Medtr5g018050, Medtr5g018760, Medtr5g019350, Medtr5g021060, Medtr5g022045, Medtr5g022090, Medtr5g022210, Medtr5g022390, Medtr5g023110,
Medtr5g024120, Medtr5g024700, Medtr5g024850, Medtr5g029470, Medtr5g030910, Medtr5g033450, Medtr5g033780, Medtr5g034530, Medtr5g035060, Medtr5g036660, Medtr5g037460, Medtr5g038420, Medtr5g040320, Medtr5g040650, Medtr5g042910, Medtr5g043280, Medtr5g044920, Medtr5g046440, Medtr5g046925, Medtr5g047920, Medtr5g055670, Medtr5g055800, Medtr5g056670, Medtr5g057340, Medtr5g057715,
Medtr5g061800, Medtr5g061810, Medtr5g064080, Medtr5g067175, Medtr5g068115, Medtr5g069630, Medtr5g074360, Medtr5g074370, Medtr5g074560, Medtr5g075330, Medtr5g075790, Medtr5g076720, Medtr5g077100, Medtr5g077305, Medtr5g078320, Medtr5g080330, Medtr5g081820, Medtr5g081860, Medtr5g082110, Medtr5g082160, Medtr5g083090, Medtr5g083255, Medtr5g083290, Medtr5g083580, Medtr5g083690,
Medtr5g083870, Medtr5g084410, Medtr5g086810, Medtr5g086945, Medtr5g087090, Medtr5g087320, Medtr5g087450, Medtr5g087790, Medtr5g087960, Medtr5g088790, Medtr5g088840, Medtr5g089850, Medtr5g089900, Medtr5g090250, Medtr5g091490, Medtr5g094590, Medtr5g095580, Medtr5g096010, Medtr5g096210, Medtr5g096360, Medtr5g097090, Medtr5g097970, Medtr5g098200, Medtr5g098680, Medtr5g098800,
Medtr5g430710, Medtr5g430730, Medtr5g460870, Medtr6g005430, Medtr6g006840, Medtr6g006860, Medtr6g008055, Medtr6g008860, Medtr6g010930, Medtr6g011250, Medtr6g012670, Medtr6g014240, Medtr6g015595, Medtr6g016210, Medtr6g016800, Medtr6g018650, Medtr6g018660, Medtr6g022080, Medtr6g022230, Medtr6g027800, Medtr6g028100, Medtr6g029210, Medtr6g036390, Medtr6g036650, Medtr6g037080,
Medtr6g037090, Medtr6g037180, Medtr6g038270, Medtr6g038310, Medtr6g042040, Medtr6g045237, Medtr6g047970, Medtr6g049230, Medtr6g053680, Medtr6g055870, Medtr6g059530, Medtr6g065460, Medtr6g065470, Medtr6g065650, Medtr6g072030, Medtr6g074910, Medtr6g075870, Medtr6g075880, Medtr6g078480, Medtr6g078930, Medtr6g079310, Medtr6g080600, Medtr6g081780, Medtr6g082060, Medtr6g082250,
Medtr6g083050, Medtr6g084250, Medtr6g084260, Medtr6g084270, Medtr6g084400, Medtr6g084650, Medtr6g085210, Medtr6g086755, Medtr6g090505, Medtr6g091590, Medtr6g445140, Medtr6g452660, Medtr6g453010, Medtr6g465620, Medtr7g005960, Medtr7g005970, Medtr7g006870, Medtr7g008940, Medtr7g012790, Medtr7g013710, Medtr7g014570, Medtr7g020840, Medtr7g024460, Medtr7g028350, Medtr7g029110,
Medtr7g029850, Medtr7g032010, Medtr7g033135, Medtr7g033445, Medtr7g033475, Medtr7g033840, Medtr7g035245, Medtr7g037580, Medtr7g044840, Medtr7g050480, Medtr7g052680, Medtr7g052970, Medtr7g053000, Medtr7g053620, Medtr7g056100, Medtr7g056660, Medtr7g058660, Medtr7g063590, Medtr7g067380, Medtr7g067855, Medtr7g068690, Medtr7g070470, Medtr7g071670, Medtr7g072520, Medtr7g073430,
Medtr7g075540, Medtr7g075610, Medtr7g075885, Medtr7g077970, Medtr7g077990, Medtr7g078310, Medtr7g078980, Medtr7g079620, Medtr7g080165, Medtr7g080170, Medtr7g080340, Medtr7g082500, Medtr7g083270, Medtr7g083330, Medtr7g083740, Medtr7g084160, Medtr7g084310, Medtr7g084760, Medtr7g084770, Medtr7g085930, Medtr7g086000, Medtr7g086040, Medtr7g087460, Medtr7g087890, Medtr7g088035,
Medtr7g089820, Medtr7g090430, Medtr7g093360, Medtr7g093540, Medtr7g093640, Medtr7g096750, Medtr7g096950, Medtr7g098950, Medtr7g099950, Medtr7g100300, Medtr7g100335, Medtr7g101290, Medtr7g101930, Medtr7g102720, Medtr7g102840, Medtr7g105490, Medtr7g110040, Medtr7g112320, Medtr7g112580, Medtr7g114490, Medtr7g114920, Medtr7g114950, Medtr7g116220, Medtr7g116620, Medtr7g116870,
Medtr7g117660, Medtr7g406750, Medtr7g498280, Medtr7g498320, Medtr8g005070, Medtr8g005140, Medtr8g006050, Medtr8g006170, Medtr8g006260, Medtr8g006850, Medtr8g006925, Medtr8g009280, Medtr8g009960, Medtr8g010270, Medtr8g010370, Medtr8g010440, Medtr8g010580, Medtr8g011130, Medtr8g011565, Medtr8g012835, Medtr8g013670, Medtr8g013680, Medtr8g015670, Medtr8g018060, Medtr8g019320,
Medtr8g019670, Medtr8g023230, Medtr8g023240, Medtr8g027920, Medtr8g028915, Medtr8g030690, Medtr8g033130, Medtr8g036050, Medtr8g036730, Medtr8g036780, Medtr8g037075, Medtr8g038360, Medtr8g039500, Medtr8g039560, Medtr8g040410, Medtr8g042540, Medtr8g043700, Medtr8g059325, Medtr8g059395, Medtr8g064500, Medtr8g065645, Medtr8g066310, Medtr8g069795, Medtr8g070910, Medtr8g072040,
Medtr8g074610, Medtr8g076372, Medtr8g076390, Medtr8g078150, Medtr8g079900, Medtr8g080260, Medtr8g080770, Medtr8g081130, Medtr8g083280, Medtr8g085210, Medtr8g085590, Medtr8g087555, Medtr8g088800, Medtr8g089342, Medtr8g091590, Medtr8g092090, Medtr8g093330, Medtr8g094410, Medtr8g095640, Medtr8g098320, Medtr8g099015, Medtr8g099185, Medtr8g099975, Medtr8g100030, Medtr8g101550,
Medtr8g104645, Medtr8g105540, Medtr8g105560, Medtr8g445450, Medtr8g445990, Medtr8g466220, Medtr8g468600, Medtr8g468980, Medtr8g469470, Medtr8g470400
